Organism: Oryza sativa ssp. indica
Source: MapMan bin assignment (PLAZA 5.0)

Mediator (2):
OsR498G0203005200.01 OsR498G0611619500.01

Mediator (1):
OsR498G0917790700.01

MapMan bin: Cell cycle organisation > organellar DNA replication > DNA recombination
Identifier: 13.5.7
Parent bin: Cell cycle organisation > organellar DNA replication
Child terms with annotated genes: Cell cycle organisation > organellar DNA replication > DNA recombination > recombination mediator (Whirly) (2); Cell cycle organisation > organellar DNA replication > DNA recombination > recombination mediator (RAD52) (1)
